Methylglyoxal degradation in Vitis vinifera

Class: Secondary metabolite metabolism. Proteins placed by automatic annotation (unreviewed entries).

Sub-pathway: (R)-lactate from methylglyoxal
Step 1 of 2: lactoylglutathione lyase (EC 4.4.1.5). Genes: VIT_06s0061g00460 (D7SND0), VIT_04s0008g03560 (D7SUB6), VIT_11s0016g03440 (D7TBJ2), VIT_10s0116g01660 (F6H7L5)
  (R)-S-lactoylglutathione = methylglyoxal + glutathione [RHEA:19069]
